MapMan bin: Protein biosynthesis > mRNA quality control > NGD No-Go Decay > DOM34-HBS1 aberrant mRNA detection complex > component DOM34/LML1
Species: Oryza brachyantha
Database: MapMan bin assignment (PLAZA 5.0)
Identifier: 17.3.3.1.1
Parent bin: Protein biosynthesis > mRNA quality control > NGD No-Go Decay > DOM34-HBS1 aberrant mRNA detection complex

Genes assigned to this bin (1):
- LOC102719665 (protein PELOTA 1)
